Organism: Zea mays Oh43
Source: MaizeGDB_E2P2_Oh43 E2P2 pathway table (computationally predicted pathway/genome database)

Steps:
1. DIMBOA-β-D-glucoside + H2O => H+ + DIMBOA + β-D-glucopyranose (EC 3.2.1)
   enzyme: enzyme, encoded by Zm00039ab135520, Zm00039ab135550, Zm00039ab420330, Zm00039ab420370, Zm00039ab420760, Zm00039ab427850

Genes (6): Zm00039ab135520, Zm00039ab135550, Zm00039ab420330, Zm00039ab420370, Zm00039ab420760, Zm00039ab427850

Pathway name: DIMBOA-glucoside activation

Identifier: PWY-4441
Pathway class: Metabolite Activation
Evidence in the reference record: computational

Summary (from the reference record of this pathway):
Cyclic hydroxamic acids and particularly their aglycone forms have been reported to be involved in the defense of plants against a wide range of pathogens and insects. The aglycone forms are autotoxic and are generally found stored in plants in their 2-O-β-D-glucoside form. The toxic aglycone is enzymatically released by the action of β-glucosidases (the origin of which can be from the compromised plant or the pathogen itself).
